PpGpp biosynthesis in Sanguibacter keddieii DSM 10542

Class: Purine metabolism. Proteins placed by automatic annotation (unreviewed entries).

Sub-pathway: ppGpp from GTP
Step 1 of 2: GTP diphosphokinase (EC 2.7.6.5). Genes: Sked_17580 (D1BGW5)
  GTP + ATP = guanosine 3'-diphosphate 5'-triphosphate + AMP [RHEA:22088]
